Organism: Thiorhodovibrio frisius. Proteins placed by automatic annotation (unreviewed entries).

Sub-pathway: L-homocysteine from S-adenosyl-L-homocysteine
Step 1 of 1: adenosylhomocysteinase (EC 3.13.2.1). Genes: ahcY (Thi970DRAFT_01622, H8Z1A0)
  S-adenosyl-L-homocysteine + H2O = L-homocysteine + adenosine [RHEA:21708]

Pathway: L-homocysteine biosynthesis (amino-acid biosynthesis) in Thiorhodovibrio frisius.
